Propanoate degradation in Paraperlucidibaca baekdonensis

Class: Organic acid metabolism. Proteins placed by automatic annotation (unreviewed entries).

Member: aconitate hydratase (EC 4.2.1.3); 2-methylisocitrate dehydratase (EC 4.2.1.99). Genes: DFR26_0909 (A0A3E0H6B4)
  citrate = D-threo-isocitrate [RHEA:10336]
  (2S,3R)-3-hydroxybutane-1,2,3-tricarboxylate = 2-methyl-cis-aconitate + H2O [RHEA:17941]
Member: methylisocitrate lyase (EC 4.1.3.30). Genes: prpB (DFR26_2039, A0A3E0H300)
  (2S,3R)-3-hydroxybutane-1,2,3-tricarboxylate = pyruvate + succinate [RHEA:16809]
